L-histidine biosynthesis in Fundicoccus ignavus

Class: Amino-acid biosynthesis. Proteins placed by automatic annotation (unreviewed entries).

Sub-pathway: L-histidine from 5-phospho-alpha-D-ribose 1-diphosphate
Step 1 of 9: ATP phosphoribosyltransferase (EC 2.4.2.17). Genes: hisG (GIY09_11360, A0A6I2H1E5)
  1-(5-phospho-beta-D-ribosyl)-ATP + diphosphate = 5-phospho-alpha-D-ribose 1-diphosphate + ATP [RHEA:18473]
Step 3 of 9: phosphoribosyl-AMP cyclohydrolase (EC 3.5.4.19); phosphoribosyl-ATP diphosphatase (EC 3.6.1.31). Genes: hisI (GIY09_11330, A0A6I2GF06)
  1-(5-phospho-beta-D-ribosyl)-5'-AMP + H2O = 1-(5-phospho-beta-D-ribosyl)-5-[(5-phospho-beta-D-ribosylamino)methylideneamino]imidazole-4-carboxamide [RHEA:20049]
  1-(5-phospho-beta-D-ribosyl)-ATP + H2O = 1-(5-phospho-beta-D-ribosyl)-5'-AMP + diphosphate + H(+) [RHEA:22828]
Step 4 of 9: 1-(5-phosphoribosyl)-5-[(5-phosphoribosylamino)methylideneamino]imidazole-4-carboxamide isomerase (EC 5.3.1.16). Genes: hisA (GIY09_11340, A0A6I2GMI4)
  1-(5-phospho-beta-D-ribosyl)-5-[(5-phospho-beta-D-ribosylamino)methylideneamino]imidazole-4-carboxamide = 5-[(5-phospho-1-deoxy-D-ribulos-1-ylimino)methylamino]-1-(5-phospho-beta-D-ribosyl)imidazole-4-carboxamide [RHEA:15469]
Step 5 of 9: imidazole glycerol-phosphate synthase (EC 4.3.2.10). Genes: hisF (GIY09_11335, A0A6I2GPL5)
  5-[(5-phospho-1-deoxy-D-ribulos-1-ylimino)methylamino]-1-(5-phospho-beta-D-ribosyl)imidazole-4-carboxamide + L-glutamine = D-erythro-1-(imidazol-4-yl)glycerol 3-phosphate + 5-amino-1-(5-phospho-beta-D-ribosyl)imidazole-4-carboxamide + L-glutamate + H(+) [RHEA:24793]
Step 6 of 9: imidazoleglycerol-phosphate dehydratase (EC 4.2.1.19). Genes: hisB (GIY09_11345, A0A6I2GF09)
  D-erythro-1-(imidazol-4-yl)glycerol 3-phosphate = 3-(imidazol-4-yl)-2-oxopropyl phosphate + H2O [RHEA:11040]
Step 7 of 9: histidinol-phosphate transaminase (EC 2.6.1.9). Genes: hisC (GIY09_01345, A0A6I2GFG2)
  L-histidinol phosphate + 2-oxoglutarate = 3-(imidazol-4-yl)-2-oxopropyl phosphate + L-glutamate [RHEA:23744]
Step 8 of 9: histidinol-phosphatase (EC 3.1.3.15). Genes: GIY09_11325 (A0A6I2GH56), GIY09_00020 (A0A6I2GI69), GIY09_08845 (A0A6I2GKC4)
  L-histidinol phosphate + H2O = L-histidinol + phosphate [RHEA:14465]
